Folate Metabolism in Rickettsia japonica YH
Subsystem of EMBL GEMs Rickettsia japonica YH, a genome-scale metabolic model of Rickettsia japonica YH. It holds 9 reactions and 5 genes.
The model file names no subsystems; reactions are grouped by the subsystem or pathway that their identifiers have in BiGG, VMH, KEGG or MetaCyc, so a group may be only a fragment of its pathway.

- 7,8-Dihydrofolate + Nicotinamide adenine dinucleotide phosphate <-> Nicotinamide adenine dinucleotide phosphate - reduced + Folate in the cytosol. Dihydrofolate reductase, encoded by RJP_RS00225 [WP_024704422_1].
- ATP + Formate + 5,6,7,8-Tetrahydrofolate -> 10-Formyltetrahydrofolate + ADP + Phosphate in the cytosol. Formate-tetrahydrofolate ligase (EC 6.3.4.3), encoded by folD [WP_014120803_1].
- H2O + 5,10-Methenyltetrahydrofolate <-> 10-Formyltetrahydrofolate + H+ in the cytosol. Methenyltetrahydrofolate cyclohydrolase (EC 3.5.4.9), encoded by folD [WP_014120803_1].
- Glycolaldehyde + H2O + Nicotinamide adenine dinucleotide -> Glycolate + 2 H+ + Nicotinamide adenine dinucleotide - reduced in the cytosol. Glycolaldehyde dehydrogenase (EC 1.2.1.21), no gene assigned.
- ATP + 2 Amino 4 hydroxy 6 hydroxymethyl 7 8 dihydropteridine -> AMP + H+ + 2 Amino 4 hydroxy 6 hydroxymethyl 7 8 dihydropteridine diphosphate in the cytosol. 2-amino-4-hydroxy-6-hydroxymethyldihydropteridine diphosphokinase, encoded by WP_024704423.1.
- 4-Aminobenzoate + 2 Amino 4 hydroxy 6 hydroxymethyl 7 8 dihydropteridine diphosphate -> Dihydropteroate + Diphosphate in the cytosol. Dihydropteroate synthase (EC 2.5.1.15), encoded by WP_024704423.1.
- 5,10-Methylenetetrahydrofolate + Nicotinamide adenine dinucleotide phosphate <-> 5,10-Methenyltetrahydrofolate + Nicotinamide adenine dinucleotide phosphate - reduced in the cytosol. Methylenetetrahydrofolate dehydrogenase (NADP) (EC 1.5.1.5), encoded by folD [WP_014120803_1].
- H2O + 5,10-Methenyltetrahydrofolate -> 5-Formyltetrahydrofolate + H+ in the cytosol. Tetrahydrofolate aminomethyltransferase (EC 2.1.2.10), encoded by glyA [WP_014121061_1].
- 5-Formyltetrahydrofolate + ATP -> ADP + 5,10-Methenyltetrahydrofolate + Phosphate in the cytosol. 5 formethyltetrahydrofolate cyclo ligase (EC 6.3.3.2), encoded by RJP_RS03850 [WP_024704570_1].

Genes: RJP_RS00225, WP_024704423.1, RJP_RS03850, folD, glyA